EMBL GEMs Pseudoduganella violaceinigra DSM 15887: Nucleotide Salvage Pathway
Organism: Pseudoduganella violaceinigra DSM 15887
114 reactions and 76 genes.
The model file names no subsystems; reactions are grouped by the subsystem or pathway that their identifiers have in BiGG, VMH, KEGG or MetaCyc, so a group may be only a fragment of its pathway.

1. 2',3'-cyclic-nucleotide phosphodiesterase (UMP) (periplasm), EC 3.1.4.16
   2',3'-Cyclic UMP + H2O -> 3'-UMP + H+  (periplasm)
   Genes: WP_083941072.1

2. 3'-nucleotidase (UMP) (periplasm), EC 3.1.3.6
   3'-UMP + H2O -> Phosphate + Uridine  (periplasm)
   Genes: WP_083941072.1

3. 2',3'-cyclic-nucleotide phosphodiesterase (CMP) (periplasm), EC 3.1.4.16
   2',3'-Cyclic CMP + H2O -> 3'-cmp + H+  (periplasm)
   Genes: WP_083941072.1

4. 3'-nucleotidase (CMP) (periplasm), EC 3.1.3.6
   3'-cmp + H2O -> Cytidine + Phosphate  (periplasm)
   Genes: WP_083941072.1

5. 2',3'-cyclic-nucleotide phosphodiesterase (AMP) (periplasm), EC 3.1.4.16
   2',3'-Cyclic AMP + H2O -> 3'-AMP + H+  (periplasm)
   Genes: WP_083941072.1

6. 3'-nucleotidase (AMP) (periplasm), EC 3.1.3.6
   3'-AMP + H2O -> Adenosine + Phosphate  (periplasm)
   Genes: WP_083941072.1

7. 2',3'-cyclic-nucleotide phosphodiesterase (GMP) (periplasm), EC 3.1.4.16
   2',3'-Cyclic GMP + H2O -> 3'-GMP + H+  (periplasm)
   Genes: WP_083941072.1

8. 3'-nucleotidase (GMP) (periplasm), EC 3.1.3.6
   3'-GMP + H2O -> Guanosine + Phosphate  (periplasm)
   Genes: WP_083941072.1

9. Adenylate kinase, EC 2.7.4.3
   AMP + ATP <-> 2 ADP  (cytosol)
   Genes: WP_028100403.1

10. Adentylate kinase (GTP), EC 2.7.4.4
   AMP + GTP <-> ADP + GDP  (cytosol)
   Genes: WP_028100403.1

11. Adenylate cyclase, EC 4.6.1.1
   ATP -> CAMP + Diphosphate  (cytosol)
   Genes: WP_028102071.1 or WP_028104467.1

12. 3',5'-cyclic-nucleotide phosphodiesterase, EC 3.1.4.53
   CAMP + H2O -> AMP + H+  (cytosol)
   Genes: WP_028101276.1 or WP_028104013.1

13. ADPribose diphosphatase, EC 3.6.1.13
   ADPribose + H2O -> AMP + 2 H+ + Alpha-D-Ribose 5-phosphate  (cytosol)
   Genes: WP_028104264.1 or WP_051293779.1

14. AMP nucleosidase, EC 3.2.2.4
   AMP + H2O -> Adenine + Alpha-D-Ribose 5-phosphate  (cytosol)
   Genes: WP_028101036.1

15. Purine-nucleoside phosphorylase (Adenosine), EC 2.4.2.1
   Adenosine + Phosphate <-> Adenine + Alpha-D-Ribose 1-phosphate  (cytosol)
   Genes: WP_028100824.1

16. Purine-nucleoside phosphorylase (Deoxyadenosine), EC 2.4.2.1
   Deoxyadenosine + Phosphate <-> 2-Deoxy-D-ribose 1-phosphate + Adenine  (cytosol)
   Genes: WP_028100824.1

17. Deoxyuridine phosphorylase, EC 2.4.2.4
   Deoxyuridine + Phosphate <-> 2-Deoxy-D-ribose 1-phosphate + Uracil  (cytosol)
   Genes: WP_028100820.1 or WP_028101035.1

18. Purine-nucleoside phosphorylase (Deoxyguanosine), EC 2.4.2.4
   Deoxyguanosine + Phosphate <-> 2-Deoxy-D-ribose 1-phosphate + Guanine  (cytosol)
   Genes: WP_028100824.1

19. Purine-nucleoside phosphorylase (Deoxyinosine), EC 2.4.2.4
   Deoxyinosine + Phosphate <-> 2-Deoxy-D-ribose 1-phosphate + Hypoxanthine  (cytosol)
   Genes: WP_028100824.1

20. Thymidine phosphorylase, EC 2.4.2.4
   Phosphate + Thymidine <-> 2-Deoxy-D-ribose 1-phosphate + Thymine  (cytosol)
   Genes: WP_028100820.1 or WP_028101035.1

21. Hypoxanthine dehydrogenase, EC 1.17.1.4
   H2O + Hypoxanthine + NAD+ -> H+ + NADH + Xanthine  (cytosol)
   Genes: WP_028101857.1 or WP_028104525.1 or WP_051293584.1 or (WP_028100847.1 and WP_028100848.1)

22. Purine-nucleoside phosphorylase (Xanthosine), EC 2.4.2.1
   Phosphate + Xanthosine <-> Alpha-D-Ribose 1-phosphate + Xanthine  (cytosol)
   Genes: WP_028100824.1

23. Purine-nucleoside phosphorylase (Guanosine), EC 2.4.2.15
   Guanosine + Phosphate <-> Guanine + Alpha-D-Ribose 1-phosphate  (cytosol)
   Genes: WP_028100824.1

24. Guanine deaminase, EC 3.5.4.3
   Guanine + H+ + H2O -> Ammonium + Xanthine  (cytosol)
   Genes: WP_035372907.1

25. Xanthine dehydrogenase, EC 1.17.1.4
   H2O + NAD+ + Xanthine -> H+ + NADH + Urate  (cytosol)
   Genes: WP_028101857.1 or WP_028104525.1 or WP_051293584.1 or (WP_028100847.1 and WP_028100848.1)

26. Xanthine phosphoribosyltransferase, EC 2.4.2.8
   5-Phospho-alpha-D-ribose 1-diphosphate + Xanthine -> Diphosphate + Xanthosine 5'-phosphate  (cytosol)
   Genes: WP_028104425.1

27. 5'-nucleotidase (XMP), EC 3.1.3.5
   H2O + Xanthosine 5'-phosphate -> Phosphate + Xanthosine  (cytosol)
   Genes: WP_028104445.1 or WP_051293991.1

28. Guanine phosphoribosyltransferase, EC 2.4.2.8
   Guanine + 5-Phospho-alpha-D-ribose 1-diphosphate -> GMP + Diphosphate  (cytosol)
   Genes: WP_028103340.1 or WP_028104425.1

29. Guanylate kinase (GMP:ATP), EC 2.7.4.8
   ATP + GMP <-> ADP + GDP  (cytosol)
   Genes: WP_028104798.1 or WP_028105143.1

30. 5'-nucleotidase (GMP), EC 3.1.3.5
   GMP + H2O -> Guanosine + Phosphate  (cytosol)
   Genes: WP_028104445.1

31. Purine-nucleoside phosphorylase (Inosine), EC 2.4.2.15
   Inosine + Phosphate <-> Hypoxanthine + Alpha-D-Ribose 1-phosphate  (cytosol)
   Genes: WP_028100824.1

32. Hypoxanthine phosphoribosyltransferase (Hypoxanthine), EC 2.4.2.8
   Hypoxanthine + 5-Phospho-alpha-D-ribose 1-diphosphate -> IMP + Diphosphate  (cytosol)
   Genes: WP_028103340.1 or WP_028104425.1

33. 5'-nucleotidase (IMP), EC 3.1.3.5
   H2O + IMP -> Inosine + Phosphate  (cytosol)
   Genes: WP_028104445.1 or WP_051293991.1

34. Uracil phosphoribosyltransferase, EC 2.4.2.9
   5-Phospho-alpha-D-ribose 1-diphosphate + Uracil -> Diphosphate + UMP  (cytosol)
   Genes: WP_028102568.1 or WP_028104587.1

35. 5'-nucleotidase (UMP), EC 3.1.3.5
   H2O + UMP -> Phosphate + Uridine  (cytosol)
   Genes: WP_028102688.1 or WP_028102867.1 or WP_028104445.1 or WP_051293991.1

36. Uridine kinase  ATPUridine, EC 2.7.1.48
   ATP + Uridine -> ADP + H+ + UMP  (cytosol)
   Genes: WP_028100663.1

37. UMP kinase, EC 2.7.4.4
   ATP + UMP <-> ADP + UDP  (cytosol)
   Genes: WP_028100435.1 or WP_028101262.1

38. Uridine kinase (GTP:Uridine), EC 2.7.1.48
   GTP + Uridine -> GDP + H+ + UMP  (cytosol)
   Genes: WP_028100663.1

39. Ap4A synthetase, EC 2.7.7
   2 ATP + H+ -> P1,P4-Bis(5'-adenosyl) tetraphosphate + Diphosphate  (cytosol)
   Genes: WP_028102513.1

40. Ap4A hydrolase, EC 3.6.1.41
   P1,P4-Bis(5'-adenosyl) tetraphosphate + H2O -> 2 ADP + 2 H+  (cytosol)
   Genes: WP_028104591.1

41. ATP amine hydrolysis (spontaneous), EC 3.5.4.18
   ATP + H+ + H2O -> ITP + Ammonium  (cytosol)
   Genes: none (spontaneous)

42. Adentylate kinase (ITP)
   AMP + ITP <-> ADP + IDP  (cytosol)
   Genes: WP_028100403.1

43. Nucleoside-triphosphatase (ITP), EC 3.6.1.5
   H2O + ITP -> H+ + IDP + Phosphate  (cytosol)
   Genes: WP_028102928.1

44. Nucleoside triphosphate pyrophosphorylase (itp), EC 3.6.1.8
   H2O + ITP -> H+ + IMP + Diphosphate  (cytosol)
   Genes: WP_028104808.1

45. Cytosine deaminase, EC 3.5.4.1
   Cytosine + H+ + H2O -> Ammonium + Uracil  (cytosol)
   Genes: WP_028101718.1 or WP_035375419.1

46. Cytidylate kinase (CMP), EC 2.7.4.25
   ATP + CMP <-> ADP + CDP  (cytosol)
   Genes: WP_028100435.1

47. Nucleoside-diphosphate kinase (ATP:CDP), EC 2.7.4.6
   ATP + CDP <-> ADP + CTP  (cytosol)
   Genes: WP_028100403.1 or WP_028104439.1

48. Nucleoside-triphosphatase (CTP), EC 3.6.1.5
   CTP + H2O -> CDP + H+ + Phosphate  (cytosol)
   Genes: WP_028102928.1

49. Ribonucleoside-diphosphate reductase (CDP), EC 1.17.4.1
   CDP + Reduced thioredoxin -> DCDP + H2O + Oxidized thioredoxin  (cytosol)
   Genes: WP_028101994.1 or (WP_028104545.1 and WP_028104546.1)

50. Cytidylate kinase (dCMP), EC 2.7.4.25
   ATP + DCMP <-> ADP + DCDP  (cytosol)
   Genes: WP_028100435.1

51. Nucleoside-diphosphate kinase (ATP:dCDP), EC 2.7.4.6
   ATP + DCDP <-> ADP + DCTP  (cytosol)
   Genes: WP_028100403.1 or WP_028104439.1

52. DCTP deaminase, EC 3.5.4.13
   DCTP + H+ + H2O -> DUTP + Ammonium  (cytosol)
   Genes: WP_028102536.1

53. DUTP diphosphatase, EC 3.6.1.23
   DUTP + H2O -> DUMP + H+ + Diphosphate  (cytosol)
   Genes: WP_028101859.1

54. 5'-nucleotidase (dUMP), EC 3.1.3.89
   DUMP + H2O -> Deoxyuridine + Phosphate  (cytosol)
   Genes: WP_028102688.1 or WP_028102867.1 or WP_028104445.1 or WP_051293991.1

55. Deoxyuridine kinase (ATP:Deoxyuridine), EC 2.7.1.21
   ATP + Deoxyuridine -> ADP + DUMP + H+  (cytosol)
   Genes: WP_028102447.1

56. Thymidylate synthase, EC 2.1.1.45
   DUMP + 5,10-Methylenetetrahydrofolate -> 7,8-Dihydrofolate + DTMP  (cytosol)
   Genes: WP_028102548.1 or WP_028103284.1

57. DTMP kinase, EC 2.7.4.9
   ATP + DTMP <-> ADP + DTDP  (cytosol)
   Genes: WP_028105076.1

58. Nucleoside-diphosphate kinase (ATP:dTDP), EC 2.7.4.6
   ATP + DTDP <-> ADP + DTTP  (cytosol)
   Genes: WP_028100403.1 or WP_028104439.1

59. 5'-nucleotidase (dTMP), EC 3.1.3.89
   DTMP + H2O -> Phosphate + Thymidine  (cytosol)
   Genes: WP_028102688.1 or WP_028102867.1 or WP_028104445.1 or WP_051293991.1

60. Thymidine kinase (ATP:thymidine), EC 2.7.1.21
   ATP + Thymidine -> ADP + DTMP + H+  (cytosol)
   Genes: WP_028102447.1

61. Uridylate kinase (dUMP), EC 2.7.4.9
   ATP + DUMP <-> ADP + DUDP  (cytosol)
   Genes: WP_028101262.1

62. Nucleoside-diphosphate kinase (ATP:dUDP), EC 2.7.4.6
   ATP + DUDP <-> ADP + DUTP  (cytosol)
   Genes: WP_028100403.1 or WP_028104439.1

63. Ribonucleoside triphosphate reductase  CTP, EC 1.17.4.2
   CTP + Reduced thioredoxin -> DCTP + H2O + Oxidized thioredoxin  (cytosol)
   Genes: WP_028103816.1 or WP_028104625.1

64. Ribonucleoside-triphosphate reductase (CTP) (flavodoxin)
   CTP + Flavodoxin (reduced) - obsolete -> DCTP + H2O + Flavodoxin (oxidized) - obsolete  (cytosol)

65. Diguanylate cyclase
   2 GTP -> 2 Diphosphate + Cyclic diguanosine monophosphate  (cytosol)
   Genes: WP_028100326.1 or WP_028100605.1 or WP_028100873.1 or WP_028100874.1 or WP_028101050.1 or WP_028103202.1 or WP_028103768.1 or WP_028103968.1 or WP_028104038.1 or WP_028105024.1 or WP_035374781.1 or WP_035374877.1 or WP_051293586.1 or WP_051293609.1 or WP_051293615.1 or WP_051293945.1

66. GTP amine hydrolysis (spontaneous)
   GTP + H+ + H2O -> Ammonium + XTP  (cytosol)
   Genes: none (spontaneous)

67. Nucleoside triphosphate pyrophosphorylase (xtp), EC 3.6.1.66
   H2O + XTP -> H+ + Diphosphate + Xanthosine 5'-phosphate  (cytosol)
   Genes: WP_028104808.1

68. Guanylate cyclase, EC 4.6.1.2
   GTP -> 3',5'-Cyclic GMP + Diphosphate  (cytosol)
   Genes: WP_028102071.1

69. 3',5'-cyclic-nucleotide phosphodiesterase, EC 3.1.4.35
   3',5'-Cyclic GMP + H2O -> GMP + H+  (cytosol)
   Genes: WP_028101276.1 or WP_028104013.1

70. Linear diguanylate phosphodiesterase
   H2O + 5-Phosphoguanylyl(3->5)guanosine -> 2 GMP + H+  (cytosol)

71. Nucleoside-diphosphate kinase (ATP:GDP), EC 2.7.4.6
   ATP + GDP <-> ADP + GTP  (cytosol)
   Genes: WP_028100403.1 or WP_028104439.1

72. Nucleoside-diphosphate kinase (ATP:UDP), EC 2.7.4.6
   ATP + UDP <-> ADP + UTP  (cytosol)
   Genes: WP_028100403.1 or WP_028104439.1

73. Ribonucleoside triphosphate reductase  UTP, EC 1.17.4.2
   Reduced thioredoxin + UTP -> DUTP + H2O + Oxidized thioredoxin  (cytosol)
   Genes: WP_028103816.1 or WP_028104625.1

74. Nicotinate-nucleotide adenylyltransferase, EC 2.7.7.18
   ATP + H+ + Nicotinate D-ribonucleotide <-> Deamino-NAD+ + Diphosphate  (cytosol)
   Genes: WP_083941294.1

75. 5'-nucleotidase (XMP), EC 3.1.3.5
   H2O + Xanthosine 5'-phosphate -> Phosphate + Xanthosine  (periplasm)
   Genes: WP_028100842.1

76. 5'-nucleotidase (IMP), EC 3.1.3.5
   H2O + IMP -> Inosine + Phosphate  (periplasm)
   Genes: WP_028100842.1

77. 5'-nucleotidase (UMP), EC 3.1.3.5
   H2O + UMP -> Phosphate + Uridine  (periplasm)
   Genes: WP_028100842.1

78. 5'-nucleotidase (dCMP), EC 3.1.3.89
   DCMP + H2O -> Deoxycytidine + Phosphate  (cytosol)
   Genes: WP_028104445.1 or WP_051293991.1

79. Deoxycytidine deaminase, EC 3.5.4.5
   Deoxycytidine + H+ + H2O -> Deoxyuridine + Ammonium  (cytosol)
   Genes: WP_028100819.1

80. 5'-nucleotidase (dCMP), EC 3.1.3.89
   DCMP + H2O -> Deoxycytidine + Phosphate  (periplasm)
   Genes: WP_028100842.1

81. 5'-nucleotidase (CMP), EC 3.1.3.91
   CMP + H2O -> Cytidine + Phosphate  (cytosol)
   Genes: WP_028104445.1 or WP_051293991.1

82. Cytidine deaminase, EC 3.5.4.5
   Cytidine + H+ + H2O -> Ammonium + Uridine  (cytosol)
   Genes: WP_028100819.1

83. ATP:cytidine 5'-phosphotransferase, EC 2.7.1.48
   ATP + Cytidine -> ADP + CMP + H+  (cytosol)
   Genes: WP_028100663.1

84. Cytidine kinase (GTP), EC 2.7.1.48
   Cytidine + GTP -> CMP + GDP + H+  (cytosol)
   Genes: WP_028100663.1

85. 5'-nucleotidase (CMP), EC 3.1.3.91
   CMP + H2O -> Cytidine + Phosphate  (periplasm)
   Genes: WP_028100842.1

86. 5'-nucleotidase (dTMP), EC 3.1.3.89
   DTMP + H2O -> Phosphate + Thymidine  (periplasm)
   Genes: WP_028100842.1

87. 5'-nucleotidase (dAMP), EC 3.1.3.89
   DAMP + H2O -> Deoxyadenosine + Phosphate  (periplasm)
   Genes: WP_028100842.1

88. 5'-nucleotidase (AMP), EC 3.1.3.5
   AMP + H2O -> Adenosine + Phosphate  (cytosol)
   Genes: WP_028104445.1 or WP_051293991.1

89. Adenosine deaminase, EC 3.5.4.4
   Adenosine + H+ + H2O -> Inosine + Ammonium  (cytosol)
   Genes: WP_028100844.1 or WP_028101872.1

90. Adenosine kinase, EC 2.7.1.74
   Adenosine + ATP -> ADP + AMP + H+  (cytosol)
   Genes: WP_028100403.1 or WP_028104555.1

91. 5'-nucleotidase (AMP), EC 3.1.3.5
   AMP + H2O -> Adenosine + Phosphate  (periplasm)
   Genes: WP_028100842.1

92. 5'-nucleotidase (dGMP), EC 3.1.3.89
   DGMP + H2O -> Deoxyguanosine + Phosphate  (periplasm)
   Genes: WP_028100842.1

93. 5'-nucleotidase (GMP), EC 3.1.3.5
   GMP + H2O -> Guanosine + Phosphate  (periplasm)
   Genes: WP_028100842.1

94. Nucleoside-triphosphatase (GTP), EC 3.6.5.6
   GTP + H2O -> GDP + H+ + Phosphate  (cytosol)
   Genes: WP_028102928.1

95. Nucleoside triphosphate pyrophosphorylase (gtp), EC 3.6.1.8
   GTP + H2O -> GMP + H+ + Diphosphate  (cytosol)
   Genes: WP_028100859.1

96. Nucleoside triphosphate tripolyhydrolase
   GTP + H2O -> Guanosine + Inorganic triphosphate  (cytosol)
   Genes: WP_028104244.1

97. Ribonucleoside-diphosphate reductase (ADP), EC 1.17.4.1
   ADP + Reduced thioredoxin -> DADP + H2O + Oxidized thioredoxin  (cytosol)
   Genes: WP_028101994.1 or (WP_028104545.1 and WP_028104546.1)

98. Deoxyadenylate kinase, EC 2.7.4.3
   ATP + DAMP <-> ADP + DADP  (cytosol)
   Genes: WP_028100403.1 or WP_028103122.1

99. Nucleoside-diphosphate kinase (ATP:dADP), EC 2.7.4.6
   ATP + DADP <-> ADP + DATP  (cytosol)
   Genes: WP_028100403.1 or WP_028104439.1

100. DATP amine hydrolysis (spontaneous)
   DATP + H+ + H2O -> DITP + Ammonium  (cytosol)
   Genes: none (spontaneous)

101. Nucleoside triphosphate pyrophosphorylase (ditp), EC 3.6.1.66
   DITP + H2O -> DIMP + H+ + Diphosphate  (cytosol)
   Genes: WP_028104808.1

102. 5'-nucleotidase (dIMP)
   DIMP + H2O -> Deoxyinosine + Phosphate  (cytosol)
   Genes: WP_028104445.1

103. Nucleoside triphosphate pyrophosphorylase (datp), EC 3.6.1.19
   DATP + H2O -> DAMP + H+ + Diphosphate  (cytosol)
   Genes: WP_028101559.1

104. 5'-nucleotidase (dAMP), EC 3.1.3.89
   DAMP + H2O -> Deoxyadenosine + Phosphate  (cytosol)
   Genes: WP_028104445.1 or WP_051293991.1

105. Deoxyadenosine deaminase, EC 3.5.4.4
   Deoxyadenosine + H+ + H2O -> Deoxyinosine + Ammonium  (cytosol)
   Genes: WP_028100844.1 or WP_028101872.1

106. Ribonucleoside-diphosphate reductase (GDP), EC 1.17.4.1
   GDP + Reduced thioredoxin -> DGDP + H2O + Oxidized thioredoxin  (cytosol)
   Genes: WP_028101994.1 or (WP_028104545.1 and WP_028104546.1)

107. Deoxyguanylate kinase (dGMP:ATP), EC 2.7.4.8
   ATP + DGMP <-> ADP + DGDP  (cytosol)
   Genes: WP_028104798.1 or WP_028105143.1

108. Nucleoside-diphosphate kinase (ATP:dGDP), EC 2.7.4.6
   ATP + DGDP <-> ADP + DGTP  (cytosol)
   Genes: WP_028100403.1 or WP_028104439.1

109. Nucleoside triphosphate pyrophosphorylase (dgtp), EC 3.6.1.19
   DGTP + H2O -> DGMP + H+ + Diphosphate  (cytosol)
   Genes: WP_028100859.1

110. 5'-nucleotidase (dGMP), EC 3.1.3.89
   DGMP + H2O -> Deoxyguanosine + Phosphate  (cytosol)
   Genes: WP_028104445.1 or WP_051293991.1

111. Nucleoside triphosphate tripolyhydrolase, EC 3.1.5.1
   DGTP + H2O -> Deoxyguanosine + Inorganic triphosphate  (cytosol)
   Genes: WP_028101617.1 or WP_028104244.1

112. Ribonucleoside-diphosphate reductase (UDP), EC 1.17.4.1
   Reduced thioredoxin + UDP -> DUDP + H2O + Oxidized thioredoxin  (cytosol)
   Genes: WP_028101994.1 or (WP_028104545.1 and WP_028104546.1)

113. Ribonucleoside triphosphate reductase  ATP, EC 1.17.4.2
   ATP + Reduced thioredoxin -> DATP + H2O + Oxidized thioredoxin  (cytosol)
   Genes: WP_028103816.1 or WP_028104625.1

114. Ribonucleoside triphosphate reductase  GTP, EC 1.17.4.2
   GTP + Reduced thioredoxin -> DGTP + H2O + Oxidized thioredoxin  (cytosol)
   Genes: WP_028103816.1 or WP_028104625.1